# Antigen processing and presentation - Saimiri boliviensis boliviensis (Bolivian squirrel monkey)
KEGG pathway sbq04612
Organism: Saimiri boliviensis boliviensis (Bolivian squirrel monkey) (Eukaryotes > Animals > Mammals > Primates)
Genes are placed on KEGG's reference pathway by orthology. The organism may not use every step.
Class: Organismal Systems > Immune system

[Interactions and regulation (reference wiring, genes placed by orthology)]
* IFNG activates PSME1/PSME2/PSME3.
* TNF activates PSME1/PSME2/PSME3.
* TAPBP binds 101042893 [MHC1] group (101042893 [MHC1], 101043856 [MHC1], 101046108 [MHC1], 104650390 [MHC1], 104650398 [MHC1], 101032412 [MHC1], 101040674 [MHC1], 101041111 [MHC1], 101033054 [MHC1], 101040568 [MHC1], 101040877 [MHC1], 101044935 [MHC1], 101050220 [MHC1], 101050865 [MHC1]) and TAP1/TAP2.
* 101042893 [MHC1] group changes state to 101042893 [MHC1] group.
* 101042893 [MHC1] group activates 101031681 [TRBV] and KLRD1 group (KLRD1, KLRC1, 101047280 [KLRC2_3], 101053728 [KIR3DL], 101036624 [KIR3DL], 101035987 [KIR3DL], 101046418 [KIR3DL], 104650262 [KIR3DL]).
* CD8A/CD8B binds 101042893 [MHC1] group.
* LGMN activates CD74.
* CD74 changes state to CD74.
* CTSB group (CTSB, CTSL, CTSS, 101051131 [CTSL]) activates CD74.
* 101053828 [MHC2] group (101053828 [MHC2], 101054155 [MHC2], 101053201 [MHC2], 101054478 [MHC2], 101052879 [MHC2], 101034517 [MHC2], 101041326 [MHC2], 101034208 [MHC2], 101041640 [MHC2], 101038711 [MHC2], 104650606 [MHC2], 101039757 [MHC2], 101039220 [MHC2], 101040088 [MHC2], 101052651 [MHC2], 101052977 [MHC2]) activates CD74.
* CD4 binds 101053828 [MHC2] group.
* 101053828 [MHC2] group activates 101031681 [TRBV].
* CIITA activates RFX5/RFXANK/RFXAP, CREB1 and NFYA/NFYB/NFYC.
* 101053828 [MHC2] group changes state to 101053828 [MHC2] group.

[Genes]
* IFNG (101033464): interferon gamma [K04687]
* TNF (101031357): tumor necrosis factor isoform X2 [K03156]
* PSME1 (101053918): proteasome activator complex subunit 1 isoform X2 [K06696]
* PSME2 (101050066): proteasome activator complex subunit 2 [K06697]
* PSME3 (101035032): proteasome activator complex subunit 3 isoform X1 [K06698]
* HSPA1A (101049152): heat shock 70 kDa protein 1A/1B [K03283]
* HSPA1L (101049467): heat shock 70 kDa protein 1-like [K03283]
* HSPA8 (101032912): heat shock cognate 71 kDa protein [K03283]
* HSPA6 (101050736): heat shock 70 kDa protein 6 [K03283]
* HSPA2 (101052310): heat shock-related 70 kDa protein 2 [K26598]
* HSPA4 (101033095): heat shock 70 kDa protein 4 [K09489]
* HSP90AB1 (101033641): heat shock protein HSP 90-beta [K04079]
* HSP90AA1 (101035124): heat shock protein HSP 90-alpha [K04079]
* 101039180: heat shock protein HSP 90-beta [K04079]
* 101051018: heat shock protein 90 homolog [K04079]
* 101028609: LOW QUALITY PROTEIN: heat shock protein HSP 90-alpha-like [K04079]
* 101042893: LOW QUALITY PROTEIN: saoe class I histocompatibility antigen, A alpha chain-like [K06751]
* 101043856: patr class I histocompatibility antigen, A-2 alpha chain-like [K06751]
* 101046108: HLA class I histocompatibility antigen, B-27 alpha chain-like [K06751]
* 104650390: class I histocompatibility antigen, B alpha chain-like [K06751]
* 104650398: putative HLA class I histocompatibility antigen, alpha chain H [K06751]
* 101032412: patr class I histocompatibility antigen, A-126 alpha chain-like isoform X1 [K06751]
* 101040674: patr class I histocompatibility antigen, A-2 alpha chain-like [K06751]
* 101041111: patr class I histocompatibility antigen, A-2 alpha chain-like [K06751]
* 101033054: class I histocompatibility antigen, Gogo-B*0103 alpha chain-like [K06751]
* 101040568: patr class I histocompatibility antigen, A-126 alpha chain-like isoform X1 [K06751]
* 101040877: class I histocompatibility antigen, Gogo-C*0202 alpha chain-like isoform X1 [K06751]
* 101044935: LOW QUALITY PROTEIN: popy class I histocompatibility antigen, alpha chain E [K06751]
* 101050220: LOW QUALITY PROTEIN: saoe class I histocompatibility antigen, A alpha chain-like [K06751]
* 101050865: patr class I histocompatibility antigen, A-2 alpha chain-like [K06751]
* HSPA5 (101050180): 78 kDa glucose-regulated protein [K09490; EC 5.6.1.10]
* CANX (101030099): calnexin [K08054]
* B2M (101047890): beta-2-microglobulin isoform X2 [K08055]
* PDIA3 (101042173): LOW QUALITY PROTEIN: protein disulfide-isomerase A3 [K08056; EC 5.3.4.1]
* CALR (101043082): calreticulin [K08057]
* TAPBP (101044016): tapasin [K08058]
* TAP1 (101050206): antigen peptide transporter 1 [K05653; EC 7.4.2.14]
* TAP2 (101052015): LOW QUALITY PROTEIN: antigen peptide transporter 2 [K05654; EC 7.4.2.14]
* CD8A (101045342): T-cell surface glycoprotein CD8 alpha chain [K06458]
* CD8B (101044254): T-cell surface glycoprotein CD8 beta chain isoform X3 [K06459]
* 101031681: uncharacterized protein LOC101031681 [K10785]
* 101053728: killer cell immunoglobulin-like receptor 3DL3 isoform X1 [K07980]
* 101036624: killer cell immunoglobulin-like receptor 3DL2 isoform X1 [K07980]
* 101035987: killer cell immunoglobulin-like receptor 3DL2 [K07980]
* 101046418: killer cell immunoglobulin-like receptor 3DL1 [K07980]
* 104650262: LOW QUALITY PROTEIN: putative killer cell immunoglobulin-like receptor-like protein KIR3DX1 [K07980]
* KLRC1 (101046441): NKG2-A/NKG2-B type II integral membrane protein isoform X1 [K06541]
* 101047280: NKG2-C type II integral membrane protein isoform X2 [K24233]
* KLRD1 (101045904): natural killer cells antigen CD94 [K06516]
* IFI30 (101036510): gamma-interferon-inducible lysosomal thiol reductase [K08059]
* LGMN (101041065): legumain [K01369; EC 3.4.22.34]
* CTSB (101047879): cathepsin B [K01363; EC 3.4.22.1]
* 101053828: HLA class II histocompatibility antigen, DQ beta 1 chain-like isoform X2 [K06752]
* 101054155: HLA class II histocompatibility antigen, DQ alpha 1 chain-like [K06752]
* 101053201: HLA class II histocompatibility antigen, DQ beta 1 chain isoform X4 [K06752]
* 101054478: HLA class II histocompatibility antigen, DQ alpha 2 chain isoform X1 [K06752]
* 101052879: HLA class II histocompatibility antigen, DRB1-4 beta chain-like [K06752]
* 101034517: HLA class II histocompatibility antigen, DRB1-4 beta chain-like isoform X1 [K06752]
* 101041326: HLA class II histocompatibility antigen, DRB1-4 beta chain-like [K06752]
* 101034208: HLA class II histocompatibility antigen, DRB1-9 beta chain-like [K06752]
* 101041640: mamu class II histocompatibility antigen, DR alpha chain [K06752]
* 101038711: HLA class II histocompatibility antigen, DM beta chain isoform X1 [K06752]
* 104650606: HLA class II histocompatibility antigen, DM alpha chain [K06752]
* 101039757: HLA class II histocompatibility antigen, DO alpha chain [K06752]
* 101039220: HLA class II histocompatibility antigen, DP beta 1 chain [K06752]
* 101040088: HLA class II histocompatibility antigen, DP alpha 1 chain isoform X1 [K06752]
* 101052651: HLA class II histocompatibility antigen, DQ beta 2 chain-like [K06752]
* 101052977: H-2 class II histocompatibility antigen, E-S beta chain-like [K06752]
* CD74 (101042292): HLA class II histocompatibility antigen gamma chain isoform X2 [K06505]
* CTSL (101030077): cathepsin L1 [K01365; EC 3.4.22.15]
* 101051131: LOW QUALITY PROTEIN: putative cathepsin L-like protein 6 [K01365; EC 3.4.22.15]
* CTSS (101044698): cathepsin S isoform X1 [K01368; EC 3.4.22.27]
* CD4 (101028824): T-cell surface glycoprotein CD4 [K06454]
* CIITA (101049282): MHC class II transactivator isoform X1 [K08060; EC 2.7.11.1]
* RFX5 (101038197): DNA-binding protein RFX5 isoform X2 [K08061]
* RFXANK (101044361): DNA-binding protein RFXANK isoform X1 [K08062]
* RFXAP (101027776): regulatory factor X-associated protein [K08063]
* CREB1 (101034085): cyclic AMP-responsive element-binding protein 1 isoform X1 [K05870]
* NFYA (101031634): nuclear transcription factor Y subunit alpha isoform X1 [K08064]
* NFYB (101040468): nuclear transcription factor Y subunit beta [K08065]
* NFYC (101032445): nuclear transcription factor Y subunit gamma isoform X2 [K08066]

[Related pathways]
* Proteasome; Natural killer cell mediated cytotoxicity; T cell receptor signaling pathway
